UMP biosynthesis via de novo pathway in Beggiatoa leptomitoformis

Class: Pyrimidine metabolism. Proteins placed by automatic annotation (unreviewed entries).

Sub-pathway: (S)-dihydroorotate from bicarbonate
Step 1 of 3: carbamoyl-phosphate synthase (glutamine-hydrolyzing) (EC 6.3.5.5); glutaminase (EC 3.5.1.2). Genes: carA (BLE401_03335, A0A2N9YBH9)
  hydrogencarbonate + L-glutamine + 2 ATP + H2O = carbamoyl phosphate + L-glutamate + 2 ADP + phosphate + 2 H(+) [RHEA:18633]
  L-glutamine + H2O = L-glutamate + NH4(+) [RHEA:15889]
Step 1 of 3: carbamoyl-phosphate synthase (glutamine-hydrolyzing) (EC 6.3.5.5); carbamoyl-phosphate synthase (ammonia) (EC 6.3.4.16). Genes: carB (BLE401_03330, A0A2N9YBN9)
  hydrogencarbonate + L-glutamine + 2 ATP + H2O = carbamoyl phosphate + L-glutamate + 2 ADP + phosphate + 2 H(+) [RHEA:18633]
  hydrogencarbonate + NH4(+) + 2 ATP = carbamoyl phosphate + 2 ADP + phosphate + 2 H(+) [RHEA:18029]
Step 2 of 3: aspartate carbamoyltransferase (EC 2.1.3.2). Genes: pyrB (BLE401_06840, A0A2N9YDL1)
  carbamoyl phosphate + L-aspartate = N-carbamoyl-L-aspartate + phosphate + H(+) [RHEA:20013]
Step 3 of 3: dihydroorotase (EC 3.5.2.3). Genes: pyrC (BLE401_02135, A0A2N9YAZ3)
  (S)-dihydroorotate + H2O = N-carbamoyl-L-aspartate + H(+) [RHEA:24296]

Sub-pathway: orotate from (S)-dihydroorotate (quinone route)
Step 1 of 1: dihydroorotate dehydrogenase (quinone) (EC 1.3.5.2). Genes: pyrD (BLE401_13225, A0A2N9YJS1)
  (S)-dihydroorotate + a quinone = orotate + a quinol [RHEA:30187]

Sub-pathway: UMP from orotate
Step 1 of 2: orotate phosphoribosyltransferase (EC 2.4.2.10). Genes: pyrE (BLE401_03880, A0A2N9YJ09)
  orotidine 5'-phosphate + diphosphate = orotate + 5-phospho-alpha-D-ribose 1-diphosphate [RHEA:10380]
Step 2 of 2: orotidine-5'-phosphate decarboxylase (EC 4.1.1.23). Genes: pyrF (BLE401_09825, A0A2N9YEQ5)
  orotidine 5'-phosphate + H(+) = UMP + CO2 [RHEA:11596]
